Organism: Candidatus Fukatsuia symbiotica. Proteins placed by automatic annotation (unreviewed entries).

Sub-pathway: ppGpp from GDP
Step 1 of 1: guanosine-3',5'-bis(diphosphate) 3'-diphosphatase (EC 3.1.7.2). Genes: CCS41_13160 (A0A2U8I824)
  guanosine 3',5'-bis(diphosphate) + H2O = GDP + diphosphate + H(+) [RHEA:14253]

Pathway: ppGpp biosynthesis (purine metabolism) in Candidatus Fukatsuia symbiotica.
